Methionine and cysteine metabolism in Bacillus clausii KSM K16
Subsystem of AGORA2 Bacillus clausii KSM K16, a genome-scale metabolic model of Bacillus clausii KSM K16, version 2.01. It holds 26 reactions and 33 genes.

1. Methyltransferase, EC 2.1.1.-
   5 Methyltetrahydropteroyltri L glutamate + S-Adenosyl-L-homocysteine + H+ <=> S-Adenosyl-L-methionine + Tetrahydropteroyltri L glutamate  (cytosol)
   Genes: g.2880.peg.837
   MetaNetX MNXR29256

2. S-adenosylhomocysteine nucleosidase reversible, EC 3.2.2.9
   S-Adenosyl-L-homocysteine + H2O <=> Adenine + S-Ribosyl-L-homocysteine  (cytosol)
   Genes: g.2880.peg.811 and g.2880.peg.811
   MetaNetX MNXR579

3. S-ribosylhomocysteine cleavage enzyme, EC 4.4.1.21
   S-Ribosyl-L-homocysteine => 4,5-dihydroxy-2,3-pentanedione + L-homocysteine  (cytosol)
   Genes: g.2880.peg.2672
   MetaNetX MNXR4623

4. O-Acetyl-L-homoserine acetate-lyase, EC 2.5.1.49
   O-Acetyl-L-homoserine + Reduced thioredoxin + thiosulfate(2-) <=> Acetate + H+ + L-homocysteine + Sulfite + Oxidized thioredoxin  (cytosol)
   Genes: 66692.3.peg.118 or 66692.3.peg.23 or 66692.3.peg.335 or 66692.3.peg.3913
   MetaNetX MNXR93985

5. cysteine synthase (Thiosulfate), EC 2.5.1.47
   O-Acetyl-L-serine + Reduced thioredoxin + thiosulfate(2-) <=> Acetate + L-cysteine + H+ + Sulfite + Oxidized thioredoxin  (cytosol)
   Genes: 66692.3.peg.1159 or 66692.3.peg.2680
   MetaNetX MNXR82091

6. Cysteine Desulfhydrase, EC 4.4.1.1
   L-cysteine + H2O => Hydrogen sulfide + Ammonium + Pyruvate  (cytosol)
   Genes: g.2880.peg.1085
   MetaNetX MNXR82085

7. O-acetylhomoserine (thiol)-lyase, EC 2.5.1.49
   O-Acetyl-L-homoserine + Hydrogen sulfide => Acetate + H+ + L-homocysteine  (cytosol)
   Genes: 66692.6.451.peg
   MetaNetX MNXR30666

8. Cystathionine Beta-Synthase, EC 4.2.1.22
   L-homocysteine + L-serine => L-cystathionine + H2O  (cytosol)
   Genes: 66692.6.114_5.peg or 66692.6.2070_8.peg or 66692.6.2973_5.peg
   Rhea 10115; KEGG R01290; MetaNetX MNXR97019

9. Cystathionine G-Lyase, EC 4.4.1.1
   L-cystathionine + H2O => 2-Oxobutanoate + L-cysteine + Ammonium  (cytosol)
   Genes: g.2880.peg.1085
   Rhea 14008; KEGG R01001; MetaNetX MNXR97012

10. O-Acetyl-L-homoserine succinate-lyase (adding cysteine), EC 2.5.1.48
   O-Acetyl-L-homoserine + L-cysteine => Acetate + L-cystathionine + H+  (cytosol)
   Genes: 66692.6.1989.peg
   MetaNetX MNXR79604

11. cystathionine b-lyase, EC 4.4.1.8
   L-cystathionine + H2O => L-homocysteine + Ammonium + Pyruvate  (cytosol)
   Genes: 66692.6.3083_12.peg
   MetaNetX MNXR93712

12. Methionine Synthase, EC 2.1.1.13
   5-Methyltetrahydrofolate + L-homocysteine => H+ + L-methionine + 5,6,7,8-Tetrahydrofolate  (cytosol)
   Genes: 66692.6.1991.peg
   Rhea 11175; KEGG R00946; MetaNetX MNXR101481

13. Methionine Adenosyltransferase, EC 2.5.1.6
   ATP + H2O + L-methionine => S-Adenosyl-L-methionine + phosphate + Diphosphate  (cytosol)
   Genes: g.2880.peg.2335
   Rhea 21083; KEGG R00177; MetaNetX MNXR101407

14. L-methionine-S-oxide reductase, reversible, EC 1.8.4.13, 1.8.4.14
   L-Methionine Sulfoxide + Reduced thioredoxin <=> H2O + L-methionine + Oxidized thioredoxin  (cytosol)
   Genes: g.2880.peg.1096 or g.2880.peg.616
   MetaNetX MNXR83306

15. 5 methyltetrahydropteroyltriglutamate homocysteine S methyltransferase, EC 2.1.1.14
   5 Methyltetrahydropteroyltri L glutamate + L-homocysteine => L-methionine + Tetrahydropteroyltri L glutamate  (cytosol)
   Genes: 66692.6.1535_18.peg
   MetaNetX MNXR7613

16. O-succinylhomoserine lyase reversible, EC 4.2.99.9
   L-cysteine + O-Succinyl-L-homoserine <=> L-cystathionine + H+ + Succinate  (cytosol)
   Genes: 66692.3.peg.23 or 66692.3.peg.987
   MetaNetX MNXR15065

17. cysteine synthase, EC 2.5.1.47
   O-Acetyl-L-serine + Hydrogen sulfide => Acetate + L-cysteine + H+  (cytosol)
   Genes: 66692.6.114_5.peg or 66692.6.2070_8.peg or 66692.6.2973_5.peg
   MetaNetX MNXR30965

18. O-succinylhomoserine lyase (H2S), irreversible, EC 4.2.99.9
   Hydrogen sulfide + O-Succinyl-L-homoserine => H+ + L-homocysteine + Succinate  (cytosol)
   Genes: 66692.3.peg.23 or 66692.3.peg.987
   MetaNetX MNXR32404

19. 2-Hydroxy-3-keto-5-methylthiopentenyl-1-phosphate isomerase, EC 5.3.2.5
   2-Hydroxy-3-keto-5-methylthiopentenyl-1-phosphate => 2,3-diketo-5-methylthio-1-phosphopentane  (cytosol)
   Genes: g.2880.peg.608
   MetaNetX MNXR20759

20. homoserine O-succinyltransferase, EC 2.3.1.46
   L-homoserine + Succinyl-CoA => CoA + O-Succinyl-L-homoserine  (cytosol)
   Genes: 66692.6.2293.peg
   MetaNetX MNXR3051

21. O-succinylhomoserine lyase (elimination)
   H2O + O-Succinyl-L-homoserine => 2-Oxobutanoate + H+ + Ammonium + Succinate  (cytosol)
   Genes: g.2880.peg.1221 or g.2880.peg.1534

22. 3-Mercaptolactate:NAD+ Oxidoreductase, EC 1.1.1.27
   3-Mercaptolactate + NAD+ <=> H+ + 3-mercaptopyruvate + NADH  (cytosol)
   Genes: g.2880.peg.2809
   MetaNetX MNXR69411

23. RE3009C
   Phosphoadenosine phosphosulfate + Reduced thioredoxin => 2 H+ + adenosine 3,5-bismonophosphate(4-) + Sulfite + Oxidized thioredoxin  (cytosol)
   Genes: g.2880.peg.3388 and g.2880.peg.3388
   MetaNetX MNXR83571

24. Serine acetyltransferase (EC 2.3.1.30)
   Acetyl-CoA + L-serine => O-Acetyl-L-serine + CoA  (cytosol)
   Genes: 66692.6.135_1.peg or 66692.6.2594_3.peg
   MetaNetX MNXR4808

25. 2-keto-4-methylthiobutyrate transamination, EC 2.6.1.5, 2.6.1.57
   2-keto-4-methylthiobutyrate + L-glutamate => 2-Oxoglutarate + L-methionine  (cytosol)
   Genes: g.2880.peg.800
   KEGG R07396; MetaNetX MNXR95923

26. L-Serine Ammonia-Lyase Ec:4.3.1.17
   L-serine => Ammonium + Pyruvate  (cytosol)
   Genes: g.2880.peg.1677 and g.2880.peg.1558
   MetaNetX MNXR84190